L-tyrosine biosynthesis in Streptomyces abyssalis

Class: Amino-acid biosynthesis. Proteins placed by automatic annotation (unreviewed entries).

Sub-pathway: (4-hydroxyphenyl)pyruvate from prephenate (NAD(+) route)
Step 1 of 1: prephenate dehydrogenase (EC 1.3.1.12). Genes: AN215_03150 (A0A1E7JUY6)
  prephenate + NAD(+) = 3-(4-hydroxyphenyl)pyruvate + CO2 + NADH [RHEA:13869]
